Traes_5AL_315285EFC1 targets (part 3 of 5)
Triticum aestivum, PlantRegMap

Genes with the motif in their promoter, continued:
Traes_2BL_DE27FF7DC, Traes_2BL_DFC4D31AC1, Traes_2BL_E02A83F66, Traes_2BL_E0F94E064, Traes_2BL_E13BDE9061, Traes_2BL_E14BABA16, Traes_2BL_E24C6CCC0, Traes_2BL_E3222439E, Traes_2BL_E322FD546, Traes_2BL_E475B6AE6, Traes_2BL_E58521BDF, Traes_2BL_E774DC2A4, Traes_2BL_E79C38F2B, Traes_2BL_E836C97E2, Traes_2BL_E83C6F03D, Traes_2BL_E84F97CE5, Traes_2BL_E932A5AC9, Traes_2BL_EAB5C75F9, Traes_2BL_EADC17211, Traes_2BL_EB5AB458A, Traes_2BL_EB6F720D7, Traes_2BL_EB7A76EA2, Traes_2BL_ED0C079ED, Traes_2BL_EE4A76497, Traes_2BL_EF68D6200,
Traes_2BL_F032351C0, Traes_2BL_F0E3CD6D2, Traes_2BL_F130703C9, Traes_2BL_F1B176824, Traes_2BL_F1FB9AD52, Traes_2BL_F297D6B45, Traes_2BL_F3BDF34C5, Traes_2BL_F4D4171CB, Traes_2BL_F4D4171CB1, Traes_2BL_F56A61969, Traes_2BL_F647AD1DE, Traes_2BL_F7D351478, Traes_2BL_F95883F5B, Traes_2BL_FE131C50C, Traes_2BL_FE46FC938, Traes_2BL_FF8F3BFA3, Traes_2BL_FF8F3BFA31, Traes_2BL_FF8F3BFA32, Traes_2BL_FF8F3BFA33, Traes_2BL_FF8F3BFA34, Traes_2BL_FFF4186AF, Traes_2BS_00CD06118, Traes_2BS_014908F53, Traes_2BS_03909B330, Traes_2BS_08860C4F6,
Traes_2BS_08A08402A, Traes_2BS_08CEA942B, Traes_2BS_0F9C19A22, Traes_2BS_0FC4E2A69, Traes_2BS_11D03D996, Traes_2BS_14B59AD19, Traes_2BS_15E3DD807, Traes_2BS_15EE4B1F9, Traes_2BS_161ADD6F2, Traes_2BS_17CB8852C, Traes_2BS_1866F3D9E, Traes_2BS_1866F3D9E1, Traes_2BS_18AF6E9B3, Traes_2BS_1D7467EEB, Traes_2BS_1E887CFE5, Traes_2BS_2116577D3, Traes_2BS_22338066D, Traes_2BS_2272AAEE2, Traes_2BS_24273473D, Traes_2BS_2639B4B18, Traes_2BS_273971066, Traes_2BS_2A794991A, Traes_2BS_3379852DB1, Traes_2BS_3834D0527, Traes_2BS_3E45E5F03,
Traes_2BS_3F5D16C1B, Traes_2BS_3F8D903181, Traes_2BS_3FA1CB7BE, Traes_2BS_40AB617BC, Traes_2BS_435719967, Traes_2BS_44F0B2611, Traes_2BS_44F0B26111, Traes_2BS_508A23092, Traes_2BS_510E004C9, Traes_2BS_530AC6129, Traes_2BS_53271997D, Traes_2BS_53E5443BF, Traes_2BS_55E9784DF, Traes_2BS_55F92674A, Traes_2BS_5732BEC8A, Traes_2BS_5A1B1B567, Traes_2BS_5AF58B2A7, Traes_2BS_5B8D5C3B3, Traes_2BS_5B8D5C3B31, Traes_2BS_62B9BD157, Traes_2BS_65C9C0F08, Traes_2BS_694BFE710, Traes_2BS_6C75DDFE1, Traes_2BS_6DDFE94A7, Traes_2BS_708555CAC,
Traes_2BS_72316FB4A, Traes_2BS_72EE23FEE, Traes_2BS_736EF207B1, Traes_2BS_75263943D, Traes_2BS_780D3758D, Traes_2BS_796061F89, Traes_2BS_7A9FD08C2, Traes_2BS_7AA0CDF52, Traes_2BS_7ACB8C8BD, Traes_2BS_7AD60A20A, Traes_2BS_7BEE046C4, Traes_2BS_7C174F31D, Traes_2BS_80FAA6FC1, Traes_2BS_84CC089A9, Traes_2BS_84F813947, Traes_2BS_85FAA954F, Traes_2BS_8863D42E7, Traes_2BS_8AD8CD022, Traes_2BS_8CFEE207F, Traes_2BS_8CFEE207F1, Traes_2BS_8CFEE207F2, Traes_2BS_8DBB523E3, Traes_2BS_8F9707FE2, Traes_2BS_90848E1C9, Traes_2BS_90848E1C91,
Traes_2BS_90939D3D0, Traes_2BS_93359C350, Traes_2BS_9337DCE0B, Traes_2BS_93BDEB8D3, Traes_2BS_95638D8D3, Traes_2BS_95EBFD9F6, Traes_2BS_9957A14D4, Traes_2BS_999491428, Traes_2BS_9A6251B43, Traes_2BS_9A7AA30FC, Traes_2BS_9BF3F0F0D, Traes_2BS_9C3ACD499, Traes_2BS_9C52B176E, Traes_2BS_A092B93A3, Traes_2BS_A13EAFCDA, Traes_2BS_A4698146C, Traes_2BS_AAEA82201, Traes_2BS_ACA52BC08, Traes_2BS_AF733E06F, Traes_2BS_B03DE0CDA, Traes_2BS_B050B760C, Traes_2BS_B58B50321, Traes_2BS_B711409FC, Traes_2BS_B7D0DDF51, Traes_2BS_BB2D4D611,
Traes_2BS_BFA4E36B5, Traes_2BS_C3D8CE069, Traes_2BS_C4E66608E, Traes_2BS_C527278E9, Traes_2BS_C776CD323, Traes_2BS_CADE0AA42, Traes_2BS_CC59381B1, Traes_2BS_CC62309B1, Traes_2BS_CD0AA5EC8, Traes_2BS_CD0AA5EC81, Traes_2BS_CD1CFEF90, Traes_2BS_CD41D9B05, Traes_2BS_CEE4EE00B, Traes_2BS_CFACD0134, Traes_2BS_D10152F26, Traes_2BS_D21D35E1B, Traes_2BS_D44A3B19F, Traes_2BS_D9F777C35, Traes_2BS_DF4ACC801, Traes_2BS_E02990F3C, Traes_2BS_E4214553A, Traes_2BS_E70DEEEF7, Traes_2BS_E71D2B3EE, Traes_2BS_E724F5F0C, Traes_2BS_E7B6E117A,
Traes_2BS_E9B276FE4, Traes_2BS_E9B5C5A8E, Traes_2BS_E9DF7190B, Traes_2BS_EA063BB91, Traes_2BS_EAED42A93, Traes_2BS_EB4CD637D, Traes_2BS_EED882884, Traes_2BS_F0E2A9AEE, Traes_2BS_F0E2A9AEE1, Traes_2BS_F172A4661, Traes_2BS_F19F39996, Traes_2BS_F39F3A712, Traes_2BS_F64C6641B, Traes_2BS_F64FA694B, Traes_2BS_F66779538, Traes_2BS_FB3F5E589, Traes_2BS_FCF3FE9B7, Traes_2BS_FFE5A8DFA, Traes_2DL_000136878, Traes_2DL_02E8622CB, Traes_2DL_09E7EE3FE, Traes_2DL_0AB0ABFD5, Traes_2DL_0C5C34696, Traes_2DL_0DFFD3CE2, Traes_2DL_0E07C67BF,
Traes_2DL_0E11C7757, Traes_2DL_113F21F4B, Traes_2DL_11D80D68C, Traes_2DL_12A2C7A7A, Traes_2DL_13C278A6E, Traes_2DL_141E30815, Traes_2DL_14AAEFFAA, Traes_2DL_184C781B8, Traes_2DL_187F80D20, Traes_2DL_1C3819DB2, Traes_2DL_1D40CF081, Traes_2DL_1D4D0A64B, Traes_2DL_1F64188E2, Traes_2DL_205236C6C, Traes_2DL_207E2CB39, Traes_2DL_23CAC2FBE, Traes_2DL_2704A35AE, Traes_2DL_2704A35AE1, Traes_2DL_2924C6399, Traes_2DL_2A1D45D02, Traes_2DL_2B4C50E29, Traes_2DL_2C9FE5E5E, Traes_2DL_2DFD7A000, Traes_2DL_2FC4EB8F6, Traes_2DL_306769E64,
Traes_2DL_3213C6DEA, Traes_2DL_355E90C65, Traes_2DL_365669AAD, Traes_2DL_38B9FAABE, Traes_2DL_38E0FF0DD, Traes_2DL_3961BD2ED, Traes_2DL_3983455A4, Traes_2DL_39A9DCC24, Traes_2DL_3B0C839E5, Traes_2DL_3B4943F11, Traes_2DL_3EB1686BA1, Traes_2DL_40EF48E59, Traes_2DL_433DBED51, Traes_2DL_4387A19F6, Traes_2DL_43F0EFCB2, Traes_2DL_450D5241D, Traes_2DL_48404195C, Traes_2DL_49E6A70FB, Traes_2DL_4A52A4432, Traes_2DL_4E0990DEA, Traes_2DL_50C732D78, Traes_2DL_527E6E688, Traes_2DL_54C42F982, Traes_2DL_56FEFCCC8, Traes_2DL_57F564D72,
Traes_2DL_58E265E98, Traes_2DL_5A0300CE0, Traes_2DL_5FBD23840, Traes_2DL_60E86DA06, Traes_2DL_622F4AD96, Traes_2DL_62AB34961, Traes_2DL_634DF32DD, Traes_2DL_637804897, Traes_2DL_644383DE2, Traes_2DL_6758F646D, Traes_2DL_6846DF140, Traes_2DL_6F7BCBB021, Traes_2DL_6FE8296F1, Traes_2DL_7052882A8, Traes_2DL_718E4E5A7, Traes_2DL_719D7670E, Traes_2DL_71E39AF66, Traes_2DL_743B71115, Traes_2DL_74E015594, Traes_2DL_754A35EE1, Traes_2DL_7746D7828, Traes_2DL_7781801BE, Traes_2DL_77990F25A, Traes_2DL_78032701A, Traes_2DL_793ADC957,
Traes_2DL_7CFA19242, Traes_2DL_80BB9F72E, Traes_2DL_8169D651A, Traes_2DL_81B343909, Traes_2DL_83ECE7B32, Traes_2DL_8637B1269, Traes_2DL_86DFC9B0B, Traes_2DL_873EA2131, Traes_2DL_88464C3BA, Traes_2DL_88BCBD6BF, Traes_2DL_88BCBD6BF1, Traes_2DL_88F4BBAB0, Traes_2DL_89BA9A472, Traes_2DL_8AF19EF17, Traes_2DL_8B5F45B90, Traes_2DL_8DC5F164A, Traes_2DL_8ECA2FB36, Traes_2DL_903A29CBA, Traes_2DL_904D438E4, Traes_2DL_90B5384DA, Traes_2DL_937237F3E, Traes_2DL_93C692683, Traes_2DL_95718E41A, Traes_2DL_95C95118F, Traes_2DL_9621C9732,
Traes_2DL_96CDCFCC2, Traes_2DL_9774F6815, Traes_2DL_97C84F6D5, Traes_2DL_9925FC341, Traes_2DL_A362F1705, Traes_2DL_A381337F4, Traes_2DL_A4E7299EA, Traes_2DL_A685096BD, Traes_2DL_AADC2EA0F, Traes_2DL_AB324879E, Traes_2DL_ADC51BF73, Traes_2DL_AFAFDC9F2, Traes_2DL_B16768850, Traes_2DL_B1E38F40C, Traes_2DL_B30D45A68, Traes_2DL_B47B8DF59, Traes_2DL_B483522CE, Traes_2DL_B5F355960, Traes_2DL_B72450387, Traes_2DL_B73CAF327, Traes_2DL_B73CAF3271, Traes_2DL_B8AC9B8C0, Traes_2DL_B96472CA9, Traes_2DL_B96472CA91, Traes_2DL_B974A912B,
Traes_2DL_BBA55C528, Traes_2DL_BBC49B973, Traes_2DL_BD2240F9D, Traes_2DL_BF4319E7D, Traes_2DL_BF9338421, Traes_2DL_C1ACAEC6C, Traes_2DL_C46B73FA3, Traes_2DL_C686047CF, Traes_2DL_C8939F784, Traes_2DL_CA59383D7, Traes_2DL_CAAB534EB, Traes_2DL_CE4E3E789, Traes_2DL_CEB1E113F, Traes_2DL_CF69A4E98, Traes_2DL_CF8D26731, Traes_2DL_CFB4E48DB, Traes_2DL_D01309E97, Traes_2DL_D2D0D127F, Traes_2DL_D71EBCB9D, Traes_2DL_D77CB3766, Traes_2DL_D9CD14137, Traes_2DL_D9ED58A32, Traes_2DL_DA577AF57, Traes_2DL_DBF946197, Traes_2DL_E153C9239,
Traes_2DL_E2333492A, Traes_2DL_E2ED97CFD, Traes_2DL_E301FB6B9, Traes_2DL_E347A4615, Traes_2DL_E37E05BBD, Traes_2DL_E397228D8, Traes_2DL_E3F5ED314, Traes_2DL_E46C89DD8, Traes_2DL_E4D244E7D, Traes_2DL_E58410BBC, Traes_2DL_E6BEDF7DD, Traes_2DL_E91FB0C61, Traes_2DL_E9D667EFD, Traes_2DL_EB929985E, Traes_2DL_EB9860D5B, Traes_2DL_EBB7F12CC, Traes_2DL_EF295C978, Traes_2DL_F0BD64144, Traes_2DL_F0BFAEE0F, Traes_2DL_F1D3B9315, Traes_2DL_F442822EF, Traes_2DL_F5AC8F7CB, Traes_2DL_F71FAF2F4, Traes_2DL_FA180361F, Traes_2DL_FCF48B2E7,
Traes_2DL_FEA1569411, Traes_2DL_FF90603F4, Traes_2DS_0028CD306, Traes_2DS_02F9CE709, Traes_2DS_032B6DE74, Traes_2DS_054254B74, Traes_2DS_058BEB1DB, Traes_2DS_094068BB0, Traes_2DS_0C352396C, Traes_2DS_0C55EE936, Traes_2DS_0DF3BAA5D, Traes_2DS_10E998B46, Traes_2DS_13F997B23, Traes_2DS_14081532D, Traes_2DS_171789786, Traes_2DS_1783BD388, Traes_2DS_198CE54FE, Traes_2DS_1A1A89655, Traes_2DS_1CCC6EE72, Traes_2DS_2B3023D20, Traes_2DS_2BFE191BC, Traes_2DS_3030E7CBE, Traes_2DS_3041511D9, Traes_2DS_32D9480D5, Traes_2DS_33F85AF76,
Traes_2DS_3628E237B, Traes_2DS_3CD448070, Traes_2DS_3E2552862, Traes_2DS_3E7B9F69E, Traes_2DS_3F47C9186, Traes_2DS_4281100B7, Traes_2DS_44E756DF1, Traes_2DS_46EF36261, Traes_2DS_487F6E652, Traes_2DS_49D2A275E, Traes_2DS_4C8E5F416, Traes_2DS_4D34CF603, Traes_2DS_4D393CDD0, Traes_2DS_4F77C02C7, Traes_2DS_50072D545, Traes_2DS_508DC9C66, Traes_2DS_522AEFAC9, Traes_2DS_5274959DA, Traes_2DS_5333AA27C, Traes_2DS_573D41BEB, Traes_2DS_588BF680A, Traes_2DS_5AA2EEDB7, Traes_2DS_5FED50AC4, Traes_2DS_61CF31341, Traes_2DS_63426A89F,
Traes_2DS_64EC7E533, Traes_2DS_67D10477A, Traes_2DS_69E0341F2, Traes_2DS_6BA6FE981, Traes_2DS_6C666AF49, Traes_2DS_73D197461, Traes_2DS_741108CD3, Traes_2DS_742323D13, Traes_2DS_76E14B187, Traes_2DS_775F579C6, Traes_2DS_78EDA1A9E, Traes_2DS_796480AB4, Traes_2DS_81BB5290E1, Traes_2DS_84C7C7647, Traes_2DS_86240E975, Traes_2DS_86D61A239, Traes_2DS_87CA4E8C1, Traes_2DS_87EBC0D01, Traes_2DS_8B6A73B45, Traes_2DS_8B774293D, Traes_2DS_8C0F16AC1, Traes_2DS_8D548B151, Traes_2DS_8EA143F67, Traes_2DS_927BADCEF, Traes_2DS_961537381,
Traes_2DS_9655944FC, Traes_2DS_97A54468E, Traes_2DS_9826E6A9D, Traes_2DS_9C45FDF49, Traes_2DS_9C45FDF491, Traes_2DS_A467BDAF6, Traes_2DS_AA3E486F3, Traes_2DS_AADE97C6D, Traes_2DS_AC89AEF36, Traes_2DS_AE518BCD2, Traes_2DS_B38EE27C6, Traes_2DS_B41BCDE8A, Traes_2DS_B436C6270, Traes_2DS_B6872CB84, Traes_2DS_B8DAE16C8, Traes_2DS_BCB7C3C11, Traes_2DS_C0C75D1D7, Traes_2DS_C117A7092, Traes_2DS_C4E5A469F, Traes_2DS_C566FF97E, Traes_2DS_C866A54F1, Traes_2DS_CAB7A3B4D, Traes_2DS_CBB39B041, Traes_2DS_CC7C4DF70, Traes_2DS_CDD18305B,
Traes_2DS_CE15FE6DC, Traes_2DS_CE8953DB0, Traes_2DS_D0816D90C, Traes_2DS_D0B6D2DC2, Traes_2DS_DC26EB88F, Traes_2DS_DEB1C9C5A1, Traes_2DS_E036793DB, Traes_2DS_E108953FD, Traes_2DS_E1512E27C1, Traes_2DS_E934D5999, Traes_2DS_EB017CEB4, Traes_2DS_EB3078B51, Traes_2DS_EBB7D97AB, Traes_2DS_EC5C6BD7F, Traes_2DS_ECE157B94, Traes_2DS_ED84643CE, Traes_2DS_F005701AA1, Traes_2DS_F1014B0AA, Traes_2DS_F24B59683, Traes_2DS_F7E4BC8A7, Traes_2DS_F7E8E6B22, Traes_2DS_F941031D6, Traes_2DS_FAF85C3A2, Traes_2DS_FCAE12709, Traes_2DS_FCAE127091,
Traes_2DS_FE000F9FA, Traes_2DS_FFD464774, Traes_3AL_044AD40A4, Traes_3AL_051F709A0, Traes_3AL_0A528281C, Traes_3AL_0BF91B735, Traes_3AL_0C7CB044E, Traes_3AL_0FFDB21D6, Traes_3AL_0FFF60CAF, Traes_3AL_11EF77756, Traes_3AL_12DCD0158, Traes_3AL_15DB370B8, Traes_3AL_15FF66E87, Traes_3AL_1757DF638, Traes_3AL_238C46A6F, Traes_3AL_2975257C3, Traes_3AL_2A172A963, Traes_3AL_2C402C7C7, Traes_3AL_2D5A4DA39, Traes_3AL_2D6CF8158, Traes_3AL_2E65924F4, Traes_3AL_2EA5CF879, Traes_3AL_2F78773BF, Traes_3AL_30A9DFC2D, Traes_3AL_30C211BB7,
Traes_3AL_310981E66, Traes_3AL_367B04E24, Traes_3AL_37AF16DCA, Traes_3AL_3A92B17F0, Traes_3AL_3CE8B4063, Traes_3AL_3D19027C2, Traes_3AL_3FD608E1A, Traes_3AL_3FE5F66A2, Traes_3AL_3FE5F66A21, Traes_3AL_41F491D19, Traes_3AL_46CCF61AA, Traes_3AL_51A3FE432, Traes_3AL_52107CB7C, Traes_3AL_531BE8073, Traes_3AL_532CA9EE7, Traes_3AL_5572A580E, Traes_3AL_58EEBB571, Traes_3AL_5990F914F, Traes_3AL_59ABADF1E, Traes_3AL_5D183E207, Traes_3AL_5D86EC07A, Traes_3AL_5FE3D0E5F, Traes_3AL_62AEFDF3D, Traes_3AL_64AD310571, Traes_3AL_66A4C52BB,
Traes_3AL_67ECA2932, Traes_3AL_687257E14, Traes_3AL_6AEAE6926, Traes_3AL_7B1110AB4, Traes_3AL_7BF8D47A1, Traes_3AL_7C3DAD758, Traes_3AL_7FF0D03D8, Traes_3AL_888210166, Traes_3AL_897D08BDF, Traes_3AL_89B05B77D, Traes_3AL_8A2D71947, Traes_3AL_8B763119A, Traes_3AL_8BBD070DA, Traes_3AL_8BC6CB603, Traes_3AL_8CEE1FA9E, Traes_3AL_8DD30A946, Traes_3AL_8EAE58688, Traes_3AL_8EF6D8BB1, Traes_3AL_8F194B409, Traes_3AL_9213CC5AB, Traes_3AL_9276C5465, Traes_3AL_97F6DE04F, Traes_3AL_99FBD0DCA, Traes_3AL_9C1D366B8, Traes_3AL_9DA8DD4AC,
Traes_3AL_A2ED9C321, Traes_3AL_A7DDA6F41, Traes_3AL_AC5F82923, Traes_3AL_AF1AE5462, Traes_3AL_B2128BAB1, Traes_3AL_B27A64367, Traes_3AL_B84BFF8A9, Traes_3AL_B87D0DFB5, Traes_3AL_BC02F3750, Traes_3AL_BE2F52037, Traes_3AL_C58492242, Traes_3AL_C6CABE04D, Traes_3AL_CD04D11F1, Traes_3AL_CF10A04DA, Traes_3AL_D5D0BF14D, Traes_3AL_D6F0214F4, Traes_3AL_D805561BF, Traes_3AL_D8A132EFA, Traes_3AL_D96EE6793, Traes_3AL_DB2068FEA, Traes_3AL_DD9C68EE7, Traes_3AL_E3BF20F0D, Traes_3AL_E5ED667BD, Traes_3AL_E686D595B, Traes_3AL_EB97435FA,
Traes_3AL_EE6D735DF, Traes_3AL_F646B87051, Traes_3AL_FCC1F418D, Traes_3AL_FD615DE7D, Traes_3AS_0375B118B, Traes_3AS_08CC04BA3, Traes_3AS_09A0774FE, Traes_3AS_109366C4A, Traes_3AS_12C167A84, Traes_3AS_12D74A531, Traes_3AS_15A221AD0, Traes_3AS_183A67F2E, Traes_3AS_1C119F13E, Traes_3AS_1CAC95976, Traes_3AS_1DEB02315, Traes_3AS_21F85671E, Traes_3AS_2984B96FF, Traes_3AS_35EA2FE84, Traes_3AS_373244E1C, Traes_3AS_3B1466678, Traes_3AS_3D5EC76AF, Traes_3AS_3DB71984D, Traes_3AS_3ECF4D6D9, Traes_3AS_4220612F3, Traes_3AS_42F11BA8C,
Traes_3AS_43B8201B3, Traes_3AS_473083FFE, Traes_3AS_47780354D, Traes_3AS_4A308DDAA, Traes_3AS_4ACD4BB1E, Traes_3AS_4C97FEA56, Traes_3AS_4DFC0A04D, Traes_3AS_5199B8074, Traes_3AS_54C0C3EB2, Traes_3AS_5C413AE65, Traes_3AS_5E161A3A3, Traes_3AS_690CDA095, Traes_3AS_6AFEC038B, Traes_3AS_6B6E98D66, Traes_3AS_6D6ECD59F1, Traes_3AS_73E3AE2ED, Traes_3AS_7A9F19325, Traes_3AS_7D4114DDC, Traes_3AS_7E9A63553, Traes_3AS_7EEF1386F, Traes_3AS_806D6C151, Traes_3AS_82679750F, Traes_3AS_84B19E892, Traes_3AS_84C86F657, Traes_3AS_84E68B2AB,
Traes_3AS_88AAED4BB, Traes_3AS_8A4CD06AE, Traes_3AS_8C46E1C58, Traes_3AS_8FA332E541, Traes_3AS_9D83DD68F, Traes_3AS_9DEE41129, Traes_3AS_9E3A204A7, Traes_3AS_9F36BF015, Traes_3AS_B162D30DE, Traes_3AS_B16776F66, Traes_3AS_B2E43DD61, Traes_3AS_B3B799BFB, Traes_3AS_B90F2964B, Traes_3AS_BE2A474D7, Traes_3AS_BF0DE4B3D, Traes_3AS_BFD44CFDE, Traes_3AS_C25151458, Traes_3AS_C77080617, Traes_3AS_CB730C9AB, Traes_3AS_D0E75C149, Traes_3AS_D3265D72B, Traes_3AS_D5CE7702B, Traes_3AS_D70717386, Traes_3AS_D714D3A8D, Traes_3AS_DF4FD547E,
Traes_3AS_E0E90B815, Traes_3AS_E51BD5B22, Traes_3AS_E565C966D, Traes_3AS_E74AA30D1, Traes_3AS_E77227387, Traes_3AS_E8BB7E115, Traes_3AS_F98E13499, Traes_3AS_FF27A7C52, Traes_3B_052AC5F86, Traes_3B_052AC5F861, Traes_3B_0C069AE53, Traes_3B_0DC397968, Traes_3B_107ABF137, Traes_3B_1465F8C07, Traes_3B_36777DC3C, Traes_3B_38C076808, Traes_3B_3EC31D584, Traes_3B_3F0ACA839, Traes_3B_4071D7D3C, Traes_3B_462F915B7, Traes_3B_47C2F5C25, Traes_3B_4831228F2, Traes_3B_5DC4D39A6, Traes_3B_6430C21E6, Traes_3B_6602363A3,
Traes_3B_662EDBCB6, Traes_3B_6AC9160EB, Traes_3B_6FBC4039B, Traes_3B_775337F44, Traes_3B_7ABA04274, Traes_3B_851A30020, Traes_3B_88C92BDC5, Traes_3B_8BE7F9D0C, Traes_3B_8CDB4C6EC, Traes_3B_90F2B79E9, Traes_3B_92BB4A757, Traes_3B_A39D6228A, Traes_3B_A39D6228A1, Traes_3B_A92A72A3D, Traes_3B_AFADAD03B, Traes_3B_C0AA1ADAA, Traes_3B_C29DEF4A1, Traes_3B_C428452D2, Traes_3B_C464A83A7, Traes_3B_C4D3C6FBC, Traes_3B_C613F9880, Traes_3B_D0787AEE5, Traes_3B_DF8816636, Traes_3B_E3E03BA12, Traes_3B_EAA01FB61,
Traes_3B_F95AFA873, Traes_3B_FB10B725B, Traes_3DL_07F86464E, Traes_3DL_0BCEE1050, Traes_3DL_0C82EDEEE, Traes_3DL_13F4E0414, Traes_3DL_155F0E08C, Traes_3DL_22E6E3347, Traes_3DL_23437C2CC, Traes_3DL_2D43C920B, Traes_3DL_330A01B46, Traes_3DL_37D040907, Traes_3DL_38BF9ECAA, Traes_3DL_3AB5E01CA, Traes_3DL_3EF10D41F, Traes_3DL_44D533C73, Traes_3DL_48A8EF6A7, Traes_3DL_48D6E9591, Traes_3DL_557CF2133, Traes_3DL_55851D870, Traes_3DL_55D7A9A27, Traes_3DL_597E5DAE5, Traes_3DL_5D82311EA, Traes_3DL_5E12422AD, Traes_3DL_64A4904C1,
Traes_3DL_695D5F8E3, Traes_3DL_6BFD464C6, Traes_3DL_6CC9B9403, Traes_3DL_7875A70BA, Traes_3DL_81A1626BD, Traes_3DL_83BDA50E2, Traes_3DL_847B2C783, Traes_3DL_880C67AFC, Traes_3DL_8E801362A, Traes_3DL_90BFC0545, Traes_3DL_92627E57C, Traes_3DL_988A96827, Traes_3DL_9BDAB2EC2, Traes_3DL_9DF24F321, Traes_3DL_9F783D300, Traes_3DL_A752D3BF3, Traes_3DL_AAEF31BEC, Traes_3DL_AB2AF7C94, Traes_3DL_B3BA983EC, Traes_3DL_B3E83F90A, Traes_3DL_B4E0CE46B, Traes_3DL_B7AFBF20C, Traes_3DL_BBB7EFC02, Traes_3DL_BC767AA4B, Traes_3DL_BF28A470D,
Traes_3DL_BF9057859, Traes_3DL_C19AFAC7D, Traes_3DL_C64C3D420, Traes_3DL_CD7116A20, Traes_3DL_D0787AEE5, Traes_3DL_D784E9E04, Traes_3DL_DAC23AAA5, Traes_3DL_DE5BBCAC3, Traes_3DL_DFACE051B, Traes_3DL_E45C3D469, Traes_3DL_E468838BA, Traes_3DL_ECC7B3DDC, Traes_3DL_EF5930ACB, Traes_3DL_FAF266424, Traes_3DS_01E4B970F, Traes_3DS_0BDF2E609, Traes_3DS_0D9961B09, Traes_3DS_15DCDEE15, Traes_3DS_171CAFD74, Traes_3DS_1C92097B4, Traes_3DS_1E1F5A22E, Traes_3DS_1F0B93786, Traes_3DS_261D644D0, Traes_3DS_272BCEE75, Traes_3DS_2812485F7,
Traes_3DS_32092CFF0, Traes_3DS_363CF23CB, Traes_3DS_3E4D9FB03, Traes_3DS_400DECC21, Traes_3DS_43BDFD697, Traes_3DS_43D855A74, Traes_3DS_45F59D037, Traes_3DS_487C7C08D, Traes_3DS_53A70C5DC, Traes_3DS_54EFC7319, Traes_3DS_5AA2DF609, Traes_3DS_5ADFB346F, Traes_3DS_5C5A18348, Traes_3DS_5D10EC11F, Traes_3DS_60EACAA92, Traes_3DS_668AB4198, Traes_3DS_681EEFE57, Traes_3DS_6E0E0EC7D, Traes_3DS_6EA365B00, Traes_3DS_72259A292, Traes_3DS_7551C6386, Traes_3DS_7B20EDFC2, Traes_3DS_851A5EEC3, Traes_3DS_87460C84E, Traes_3DS_909E445F1,
Traes_3DS_92B6F6454, Traes_3DS_93967C3D1, Traes_3DS_961DA71F2, Traes_3DS_998E43303, Traes_3DS_9DE04AD1D, Traes_3DS_9E8284A2D, Traes_3DS_A0EB7F888, Traes_3DS_A226C720F, Traes_3DS_A474E9A3B, Traes_3DS_A5FDC8CA6, Traes_3DS_AAE262914, Traes_3DS_ABC04A3D1, Traes_3DS_BB402655B, Traes_3DS_C05D65AE6, Traes_3DS_C3BA42CF4, Traes_3DS_C64946054, Traes_3DS_CD49D5C47, Traes_3DS_D21ADCD24, Traes_3DS_DEE900F71, Traes_3DS_E3A5E0838, Traes_3DS_EAEE9D5C2, Traes_3DS_EFCF62EC9, Traes_3DS_F0DE518FF, Traes_3DS_F2AFD53F5, Traes_3DS_F7202E875,
Traes_3DS_F9F3AA9B5, Traes_4AL_00DB56D41, Traes_4AL_015FFD887, Traes_4AL_045FB8710, Traes_4AL_04F2491C2, Traes_4AL_072D29F34, Traes_4AL_075CB36AB, Traes_4AL_08C02416D, Traes_4AL_0A4CEFC07, Traes_4AL_0AFF8A981, Traes_4AL_0BBAFF5C6, Traes_4AL_0BE08D907, Traes_4AL_0D6377EC1, Traes_4AL_0D6C3F8F2, Traes_4AL_10A580305, Traes_4AL_11B397C14, Traes_4AL_124DBF64D, Traes_4AL_128D87047, Traes_4AL_158B970F4, Traes_4AL_1742DD439, Traes_4AL_178F2A0DB, Traes_4AL_1837AA7BC, Traes_4AL_1889A2B3E, Traes_4AL_199EE1839, Traes_4AL_1AF04D69F,
Traes_4AL_1B9C06032, Traes_4AL_1C8287E19, Traes_4AL_1D814B7E4, Traes_4AL_204A89949, Traes_4AL_2126BB3BD, Traes_4AL_21759DE00, Traes_4AL_261D644D0, Traes_4AL_273ACCFFD, Traes_4AL_2DF0A8BC0, Traes_4AL_2F2458B15, Traes_4AL_302B94E40, Traes_4AL_3464D151A, Traes_4AL_3474380C8, Traes_4AL_37B6568C5, Traes_4AL_39805E711, Traes_4AL_3E480794D, Traes_4AL_3EF570DF8, Traes_4AL_41C63E6A2, Traes_4AL_42F9B0CA3, Traes_4AL_44F8B7457, Traes_4AL_470869233, Traes_4AL_47AA53AB3, Traes_4AL_47E925781, Traes_4AL_4905F070B, Traes_4AL_491C00040,
Traes_4AL_4C3572F66, Traes_4AL_4C77032C3, Traes_4AL_4DBFBAFCB, Traes_4AL_4F2E6EF28, Traes_4AL_5296B44A2, Traes_4AL_5415A86A5, Traes_4AL_5659286D11, Traes_4AL_57B7B4A87, Traes_4AL_5819AF5D6, Traes_4AL_596BAB8B9, Traes_4AL_5BA6F70F8, Traes_4AL_5C24EE108, Traes_4AL_5C4D8798C, Traes_4AL_5DE43D655, Traes_4AL_5F2CDF7C7, Traes_4AL_5F5E9A1F2, Traes_4AL_6038F6618, Traes_4AL_607DC5FB9, Traes_4AL_61878DCD7, Traes_4AL_61B6D8837, Traes_4AL_61D475595, Traes_4AL_621551910, Traes_4AL_63DCA3C94, Traes_4AL_6566FA47B, Traes_4AL_66692738C,
Traes_4AL_681AFA82C, Traes_4AL_6AA04B6E7, Traes_4AL_6BC4CD744, Traes_4AL_6C152CCAE, Traes_4AL_6C1EB25DF, Traes_4AL_6D64261B1, Traes_4AL_70F41757C, Traes_4AL_71CD6D929, Traes_4AL_7414E6251, Traes_4AL_75336D24C, Traes_4AL_76CB2DE24, Traes_4AL_784CF40E5, Traes_4AL_79B47AF61, Traes_4AL_7AD369294, Traes_4AL_7B4A6F76A, Traes_4AL_7B803A3D1, Traes_4AL_7BB44EC91, Traes_4AL_7C4EC9FFB, Traes_4AL_7CC1A63D3, Traes_4AL_7E93C2ECA, Traes_4AL_838610882, Traes_4AL_849E2DC85, Traes_4AL_84DFF6A54, Traes_4AL_84DFF6A541, Traes_4AL_8577C148B,
Traes_4AL_858CE90C8, Traes_4AL_85BCB2AF3, Traes_4AL_89A2617D8, Traes_4AL_8D0C34E3D, Traes_4AL_8E27959FD, Traes_4AL_94BCE76E7, Traes_4AL_95300E9E5, Traes_4AL_95D685A1A, Traes_4AL_96068A41E, Traes_4AL_9623B2FCD, Traes_4AL_97B41C18E, Traes_4AL_98616A6BD, Traes_4AL_99A941299, Traes_4AL_9C71539AB, Traes_4AL_9EAD22CAB, Traes_4AL_9F74E0398, Traes_4AL_A02408BC8, Traes_4AL_A51F384D81, Traes_4AL_A5B9F7B36, Traes_4AL_A5BC0BDBA, Traes_4AL_A72283150, Traes_4AL_AD6D06079, Traes_4AL_AF3BE0639, Traes_4AL_B0A4318F5, Traes_4AL_B17E37C59,
Traes_4AL_B185ECEB6, Traes_4AL_B1B3A8FE9, Traes_4AL_B1EF77D9E, Traes_4AL_B35835FEE, Traes_4AL_B44DF4ACC, Traes_4AL_B6413EE82, Traes_4AL_B76C6657A, Traes_4AL_B94DFE59A, Traes_4AL_BC16B7AE0, Traes_4AL_BD2E1734E, Traes_4AL_BE2529B7A, Traes_4AL_BF788C5DA, Traes_4AL_C193063F8, Traes_4AL_C24418D23, Traes_4AL_C2DAF8C4F, Traes_4AL_C30406196, Traes_4AL_C56125840, Traes_4AL_C7393B692, Traes_4AL_CAC1BA8FF, Traes_4AL_CAF4E16B5, Traes_4AL_CB8D23679, Traes_4AL_CC15E2BD9, Traes_4AL_CC93E78FE, Traes_4AL_CCA6E7CD4, Traes_4AL_CCA8F5C73,
Traes_4AL_CF66B7BE2, Traes_4AL_D0042D0AE, Traes_4AL_D10C2BC2D1, Traes_4AL_D168FBA58, Traes_4AL_D345AA6AE, Traes_4AL_D36AECFD7, Traes_4AL_D373DA13E, Traes_4AL_D4FBD91AF, Traes_4AL_D6AB349A1, Traes_4AL_D754DC960, Traes_4AL_D7615FE43, Traes_4AL_D98CD6CCD, Traes_4AL_D9F082CFF, Traes_4AL_DA2BA70B1, Traes_4AL_DC1743E5E, Traes_4AL_DC9298996, Traes_4AL_DD3610FC1, Traes_4AL_DDB749346, Traes_4AL_DE29C117A, Traes_4AL_DEB311882, Traes_4AL_DF509AAC4, Traes_4AL_DF6F2E533, Traes_4AL_E1E33D866, Traes_4AL_E38110453, Traes_4AL_E4358776D,
Traes_4AL_E4E1E5855, Traes_4AL_E57587E16, Traes_4AL_E5F012054, Traes_4AL_E7FE8D6BE, Traes_4AL_EBC56E395, Traes_4AL_EBD5A433B, Traes_4AL_EC68387BA, Traes_4AL_ED56EF083, Traes_4AL_EF3976883, Traes_4AL_F0EEF4329, Traes_4AL_F2D01EB69, Traes_4AL_F42E844D2, Traes_4AL_F6BB3D877, Traes_4AL_F6C9E9487, Traes_4AL_F8D68EF65, Traes_4AL_F96A1673B, Traes_4AL_F99FCB25F, Traes_4AL_FA94601FA, Traes_4AL_FB744B2A0, Traes_4AL_FCF107EEE, Traes_4AL_FE0AC7213, Traes_4AS_048C1EC18, Traes_4AS_068F25CBE, Traes_4AS_0A061AB621, Traes_4AS_0A6EA57C3,
Traes_4AS_0DC4EC158, Traes_4AS_11B397C14, Traes_4AS_1321D7DA2, Traes_4AS_13777F2D6, Traes_4AS_145927471, Traes_4AS_18663793B, Traes_4AS_189C692A4, Traes_4AS_1D24D36C4, Traes_4AS_1DEB02315, Traes_4AS_288A1FAE8, Traes_4AS_291714B9C, Traes_4AS_296775EE4, Traes_4AS_2A51E014A, Traes_4AS_2D73B85FB, Traes_4AS_2D88ED3F8, Traes_4AS_312C47A21, Traes_4AS_320BACAB1, Traes_4AS_34072BFC9, Traes_4AS_352D6953E, Traes_4AS_35D6F66B4, Traes_4AS_361ADDD17, Traes_4AS_365CB9111, Traes_4AS_3ABF977A1, Traes_4AS_3D64BC0EF, Traes_4AS_3E11781FA,
Traes_4AS_3FA1CB7BE, Traes_4AS_406D63648, Traes_4AS_431F86D17, Traes_4AS_4521FE57B, Traes_4AS_45B416B25, Traes_4AS_4904B7D41, Traes_4AS_4995E7289, Traes_4AS_49FBFB97A, Traes_4AS_4B47AEE0D, Traes_4AS_5015DF7A2, Traes_4AS_52A387868, Traes_4AS_6262F990C, Traes_4AS_63C8858E9, Traes_4AS_65318F160, Traes_4AS_6A2EE5A91, Traes_4AS_6B40E45B2, Traes_4AS_6B9C879AF, Traes_4AS_6C236D93D, Traes_4AS_6C3B8858F, Traes_4AS_6E7C4CDB4, Traes_4AS_6E7C4CDB41, Traes_4AS_73073BE58, Traes_4AS_73EAE6633, Traes_4AS_7520725F7, Traes_4AS_757B59E3D,
Traes_4AS_797C5F5C3, Traes_4AS_797C5F5C31, Traes_4AS_7C2F7C4F6, Traes_4AS_86FF10C36, Traes_4AS_8944253DC, Traes_4AS_8E7275248, Traes_4AS_8EE2BE05C, Traes_4AS_90C3255FC, Traes_4AS_935B7CF40, Traes_4AS_96A1B58D9, Traes_4AS_97A5D8F2B, Traes_4AS_9C6F21F87, Traes_4AS_A089892CC, Traes_4AS_A18EF31BC, Traes_4AS_A18EF31BC1, Traes_4AS_A18EF31BC2, Traes_4AS_A258DC62C, Traes_4AS_A32530635, Traes_4AS_A3C9D9058, Traes_4AS_A65DDCD05, Traes_4AS_A795672BE, Traes_4AS_AAE5BFA0B, Traes_4AS_AC5855001, Traes_4AS_B1C46AD98, Traes_4AS_B1C8CC7AD,
Traes_4AS_B3E31E7DE, Traes_4AS_B4E9D81C4, Traes_4AS_B523232F0, Traes_4AS_B8A5424CD, Traes_4AS_BD5824F0C, Traes_4AS_BE41B7C1F, Traes_4AS_C7091C4ED, Traes_4AS_C710FA713, Traes_4AS_C8375B5E7, Traes_4AS_CC3C2ED33, Traes_4AS_CDE15123E, Traes_4AS_CECD2CB54, Traes_4AS_D345AA6AE, Traes_4AS_D3FA28C2A, Traes_4AS_D533B306B, Traes_4AS_DD03900CB, Traes_4AS_DD48F481C, Traes_4AS_DF85CBD39, Traes_4AS_DFAA00234, Traes_4AS_E1B651375, Traes_4AS_E25E6A2F8, Traes_4AS_E2A56F1FE, Traes_4AS_E78B72F20, Traes_4AS_E956BFDEA, Traes_4AS_F08302684,
Traes_4AS_F10530F6D, Traes_4AS_F10530F6D1, Traes_4AS_F10530F6D2, Traes_4AS_F6BB3D877, Traes_4AS_FA7E65184, Traes_4BL_00029A6DB, Traes_4BL_0089921FA, Traes_4BL_01F5BF05A, Traes_4BL_0880EC1ED, Traes_4BL_0A5A629DD, Traes_4BL_0B3145B8C, Traes_4BL_0C4C3101C, Traes_4BL_0DE363839, Traes_4BL_0F02B2343, Traes_4BL_1023F327B, Traes_4BL_12BDBA2B4, Traes_4BL_1348CA8CC, Traes_4BL_14B42DE50, Traes_4BL_160018698, Traes_4BL_17AAFD336, Traes_4BL_18E944623, Traes_4BL_19F19CCC0, Traes_4BL_1B010975C, Traes_4BL_1B010975C1, Traes_4BL_1B42FE023,
Traes_4BL_1F987A024, Traes_4BL_1F987A0241, Traes_4BL_2013B2E4F, Traes_4BL_21CD1442B, Traes_4BL_268644736, Traes_4BL_27B9E4CE6, Traes_4BL_285799134, Traes_4BL_29FC61126, Traes_4BL_2A5EEB7DE, Traes_4BL_2B69C3037, Traes_4BL_2C839830E, Traes_4BL_2CEFDE904, Traes_4BL_2D0FC8943, Traes_4BL_2D3E1DA2F, Traes_4BL_2E7B3FC9C, Traes_4BL_2FE37AA5C, Traes_4BL_316A2B5BB, Traes_4BL_31CA6CB0E, Traes_4BL_324D202CF, Traes_4BL_340D5E00A, Traes_4BL_34CD3F498, Traes_4BL_3699B96BE, Traes_4BL_3A76BB997, Traes_4BL_3ABA3049C, Traes_4BL_3B919C814,
Traes_4BL_3C5557611, Traes_4BL_3F28119E9, Traes_4BL_40F2DC704, Traes_4BL_420A6CD91, Traes_4BL_44010E331, Traes_4BL_45CDF4CC5, Traes_4BL_462565E11, Traes_4BL_4CC0E0AAA, Traes_4BL_4D5151A6B, Traes_4BL_51104502F, Traes_4BL_5286697EE, Traes_4BL_576D0D6B9, Traes_4BL_5935B2B3A, Traes_4BL_5A9E8170F, Traes_4BL_5D7C93FF8, Traes_4BL_5FD010BC8, Traes_4BL_622945C66, Traes_4BL_64FF5C4DA, Traes_4BL_65A10E831, Traes_4BL_69CCE3A33, Traes_4BL_6E43FAB08, Traes_4BL_708920932, Traes_4BL_7089209321, Traes_4BL_73A9D9B09, Traes_4BL_7CA69EF33,
Traes_4BL_7D9CFE63D, Traes_4BL_7F748992A, Traes_4BL_7FF8CB2B4, Traes_4BL_83302D21A, Traes_4BL_84706BB7B, Traes_4BL_84752254A, Traes_4BL_87A0339AD, Traes_4BL_8AE4800E6, Traes_4BL_8D44C3C97, Traes_4BL_8DF913203, Traes_4BL_8DFEB9631, Traes_4BL_8FB8775C8, Traes_4BL_98CC377F7, Traes_4BL_9A9FDF698, Traes_4BL_9ADF4589F, Traes_4BL_9E0B4C9BC1, Traes_4BL_9EC7914EB, Traes_4BL_A33273FF8, Traes_4BL_A4D0F4AD6, Traes_4BL_A5672448D, Traes_4BL_AA16A6065, Traes_4BL_B02609A29, Traes_4BL_B3A1B8342, Traes_4BL_B3BFE621F, Traes_4BL_BA47C5DBB
